Primary root development

Organism: Capsella rubella
Source: Plant Reactome R-CRU-9030654; GO: primary root development (GO:0080022)

Inferred computationally, by protein orthology, from the curated rice pathway; names of forms and residue numbers follow that pathway's proteins.

Part of: Root structure development

Steps (the source gives no order):

Step 1. Expression of CINV1
Outputs: Homologues of CINV1
Location: cytosol
Where:
  Homologues of CINV1 = any of Carubv10012014m, Carubv10000493m, Carubv10021707m, Carubv10009286m, Carubv10004468m

Step 2. Expression of DGL1
Outputs: Carubv10028371m
Location: nucleoplasm

Step 3. Expression of EL5
Outputs: Homologues of EL5
Location: plasma membrane
Where:
  Homologues of EL5 = any of Carubv10020652m, Carubv10009709m, Carubv10007114m, Carubv10025527m

Step 4. Expression of GATB
Outputs: Carubv10013381m
Location: mitochondrial matrix

Step 5. Expression of GLU3
Outputs: Carubv10027986m
Location: plasma membrane

Step 6. Expression of GNA1
Outputs: Carubv10002604m
Location: cytosol

Step 7. Expression of SHB
Outputs: Carubv10023272m
Location: nucleoplasm

Step 8. Expression of ORC3
Outputs: Carubv10000310m
Location: nucleoplasm

Step 9. Proteosomal degradation of IAA13
Inputs: Homologues of OsIAA11
Location: nucleoplasm
Where:
  Homologues of OsIAA11 = any of Carubv10014321m, Carubv10014507m, Carubv10010236m, Carubv10005662m

Step 10. Binding of IAA13 to ARF19
Inputs: Carubv10008239m + Homologues of OsIAA11
Outputs: ARF19:IAA13
Location: nucleoplasm
Inhibited by: IAA
Where:
  ARF19:IAA13 = complex of Carubv10008239m, Homologues of OsIAA11
  IAA = indole-3-acetic acid

Genes (20): Carubv10000310m, Carubv10000493m, Carubv10002604m, Carubv10004468m, Carubv10005662m, Carubv10007114m, Carubv10008239m, Carubv10009286m, Carubv10009709m, Carubv10010236m, Carubv10012014m, Carubv10013381m, Carubv10014321m, Carubv10014507m, Carubv10020652m, Carubv10021707m, Carubv10023272m, Carubv10025527m, Carubv10027986m, Carubv10028371m